# Protein modification > methylation > type-I arginine N-methyltransferase (PRMT10)

Organism: Oryza sativa Kitaake
Source: MapMan bin assignment (PLAZA 5.0)

Genes assigned to this bin (1):
- OsKitaake06g029700

Identifier: 18.10.2
Parent bin: Protein modification > methylation
